Homologous recombination - Anopheles nili
KEGG pathway anil03440
Organism: Anopheles nili (Eukaryotes > Animals > Insects > Diptera)
Genes are placed on KEGG's reference pathway by orthology. The organism may not use every step.
Only part of this genome's gene assignments is listed here.
Class: Genetic Information Processing > Replication and repair

Homologous recombination (HR) is essential for the accurate repair of DNA double-strand breaks (DSBs), potentially lethal lesions. HR takes place in the late S-G2 phase of the cell cycle and involves the generation of a single-stranded region of DNA, followed by strand invasion, formation of a Holliday junction, DNA synthesis using the intact strand as a template, branch migration and resolution. It is investigated that RecA/Rad51 family proteins play a central role. The breast cancer susceptibility protein Brca2 and the RecQ helicase BLM (Bloom syndrome mutated) are tumor suppressors that maintain genome integrity, at least in part, through HR.

Genes
* PNPase (128728102): polyribonucleotide nucleotidyltransferase [K00962; EC 2.7.7.8]
* Cdk1 (128726106): cyclin-dependent kinase 1 [K02087; EC 2.7.11.22, 2.7.11.23]
* Cdk2 (128724439): cyclin-dependent kinase 2 [K02206; EC 2.7.11.22]
* Mcm5 (128732009): DNA replication licensing factor MCM5 [K02209; EC 5.6.2.3]
* Mcm7 (128725881): DNA replication licensing factor MCM7 [K02210; EC 5.6.2.3]
* dpa (128725643): DNA replication licensing factor MCM4 [K02212; EC 5.6.2.3]
* grp (128722565): serine/threonine-protein kinase CHEK1 [K02216; EC 2.7.11.1]
* PolD1 (128721829): DNA polymerase delta subunit 1 [K02327; EC 2.7.7.7]
* PolD2 (128725572): DNA polymerase delta subunit 2 [K02328]
* Mcm2 (128722019): DNA replication licensing factor MCM2 [K02540; EC 5.6.2.3]
* Mcm3 (128721666): DNA replication licensing factor MCM3 [K02541; EC 5.6.2.3]
* Mcm6 (128726094): DNA replication licensing factor MCM6 [K02542; EC 5.6.2.3]
* mtSSB (128731021): single-strand DNA-binding protein [K03111]
* spn-A (128730841): DNA repair protein RAD51 [K04482]
* RpA-70 (128731160): replication factor A1 [K07466]
* Mlh1 (128732191): DNA mismatch repair protein MLH1 [K08734]
* mus81 (128723772): crossover junction endonuclease MUS81 [K08991; EC 3.1.22.-]
* 128726727: ubiquitin-conjugating enzyme E2 N [K10580; EC 2.3.2.23]
* HERC2 (128729647): E3 ubiquitin-protein ligase HERC2 [K10595; EC 2.3.2.26]
* Uev1A (128727623): ubiquitin-conjugating enzyme E2 variant [K10704]
* Sem1 (128731629): 26 proteasome complex subunit DSS1 [K10881]
* Hus1-like (128720797): HUS1 checkpoint protein [K10903]
* pds5 (128731263): sister chromatid cohesion protein PDS5 [K11267]
